Hippo signaling pathway - fly - Phyllostomus hastatus (greater spear-nosed bat)
KEGG pathway phas04391
Organism: Phyllostomus hastatus (greater spear-nosed bat) (Eukaryotes > Animals > Mammals > Chiroptera)
Derived from the reference map by orthology, which does not show that the pathway is active here.
Class: Environmental Information Processing > Signal transduction

## Interactions and regulation (reference wiring, genes placed by orthology)
  Key: -> activation, -| inhibition, => induced expression, =| repressed expression, --- binding, -+- dissociation, ..> indirect effect, -/- lost interaction, ... state change.
  FJX1 -| DCHS2/DCHS1
  DCHS2/DCHS1 --- FAT4
  123816089 [CSNK1E] -> FAT4 (phosphorylation)
  LIX1L -> FAT4
  LLGL1/LLGL2 -| PRKCI
  PRKCI -> RASSF2/RASSF4 (indirect effect)
  RASSF2/RASSF4 -| STK3
  STK3 -> LATS1/LATS2; MOB1A/MOB1B (phosphorylation)
  LATS1/LATS2 -| YAP1 (phosphorylation)
  ACTB/ACTG1 -| LATS1/LATS2 (indirect effect)
  RERE --- FAT4
  FJX1 -> FAT4
  TP63 -> STK3
  MAPK10/MAPK9/MAPK8 -| LATS1/LATS2 (indirect effect)
  NF2 --- WWC1
  NF2 -> SAV1
  WWC1 -> SAV1
  the complex of YAP1 + TEAD1 group (TEAD1, TEAD4, TEAD3, TEAD2) => CCNE1/CCNE2; MYC; WWC1; FJX1; CRB2; WNT1
  CRB2 --- CRB2
  AJUBA/WTIP/LIMD1 -| SAV1; LATS1/LATS2
  LLGL1/LLGL2 -| YAP1 (indirect effect)
  the complex of TSHZ3/TSHZ2/TSHZ1 + YAP1 => MYC

## Genes
  WNT1 (123812722): proto-oncogene Wnt-1 [K03209]
  PPP2R1B (123818226): serine/threonine-protein phosphatase 2A 65 kDa regulatory subunit A beta isoform isoform X1 [K03456]
  PPP2R1A (123824185): serine/threonine-protein phosphatase 2A 65 kDa regulatory subunit A alpha isoform [K03456]
  PARD3 (123806690): partitioning defective 3 homolog isoform X1 [K04237]
  PPP2R2B (123813225): serine/threonine-protein phosphatase 2A 55 kDa regulatory subunit B beta isoform isoform X1 [K04354]
  PPP2R2C (123815904): protein phosphatase 2, regulatory subunit B, gamma isoform X1 [K04354]
  PPP2R2A (123828358): serine/threonine-protein phosphatase 2A 55 kDa regulatory subunit B alpha isoform isoform X1 [K04354]
  PPP2R2D (123828790): serine/threonine-protein phosphatase 2A 55 kDa regulatory subunit B delta isoform isoform X1 [K04354]
  MYC (123833339): myc proto-oncogene protein [K04377]
  PPP2CB (123807483): serine/threonine-protein phosphatase 2A catalytic subunit beta isoform [K04382; EC 3.1.3.16]
  PPP2CA (123809960): serine/threonine-protein phosphatase 2A catalytic subunit alpha isoform [K04382; EC 3.1.3.16]
  STK3 (123833073): serine/threonine-protein kinase 3 [K04412]
  MAPK10 (123806902): mitogen-activated protein kinase 10 isoform X1 [K04440; EC 2.7.11.24]
  MAPK9 (123807193): mitogen-activated protein kinase 9 isoform X1 [K04440; EC 2.7.11.24]
  MAPK8 (123820887): mitogen-activated protein kinase 8 isoform X1 [K04440; EC 2.7.11.24]
  SMAD1 (123814099): mothers against decapentaplegic homolog 1 [K04676]
  RERE (123831787): arginine-glutamic acid dipeptide repeats protein isoform X1 [K05628]
  ACTB (123807437): actin, cytoplasmic 1 [K05692]
  ACTG1 (123816905): actin, cytoplasmic 2 [K05692]
  PRKCI (123827105): protein kinase C iota type [K06069; EC 2.7.11.13]
  PALS1 (123808176): protein PALS1 isoform X1 [K06091]
  PARD6A (123805953): partitioning defective 6 homolog alpha [K06093]
  PARD6B (123814902): partitioning defective 6 homolog beta [K06093]
  PARD6G (123826438): partitioning defective 6 homolog gamma [K06093]
  LLGL1 (123809281): lethal(2) giant larvae protein homolog 1 isoform X1 [K06094]
  LLGL2 (123817138): LLGL scribble cell polarity complex component 2 isoform X1 [K06094]
  MPDZ (123819725): multiple PDZ domain protein isoform X1 [K06095]
  CCNE1 (123805874): G1/S-specific cyclin-E1 [K06626]
  CCNE2 (123833091): G1/S-specific cyclin-E2 isoform X1 [K06626]
  YWHAE (123816661): 14-3-3 protein epsilon isoform X1 [K06630]
  MOB1A (123811580): MOB kinase activator 1 [K06685]
  MOB1B (123831117): MOB kinase activator 1 [K06685]
  LATS1 (123821316): serine/threonine-protein kinase LATS1 isoform X1 [K08791; EC 2.7.11.1]
  LATS2 (123822701): serine/threonine-protein kinase LATS2 isoform X1 [K08791; EC 2.7.11.1]
  123816089: casein kinase I isoform X1 [K08960; EC 2.7.11.1]
  TSHZ3 (123806187): teashirt homolog 3 [K09236]
  TSHZ2 (123814915): teashirt homolog 2 isoform X1 [K09236]
  TSHZ1 (123826088): teashirt homolog 1 [K09236]
  TEAD1 (123810015): transcriptional enhancer factor TEF-1 isoform X1 [K09448]
  TEAD4 (123813478): transcriptional enhancer factor TEF-3 isoform X1 [K09448]
  TEAD3 (123815806): transcriptional enhancer factor TEF-5 [K09448]
  TEAD2 (123830345): transcriptional enhancer factor TEF-4 [K09448]
  RASSF2 (123814814): Ras association domain-containing protein 2/4 [K09851]
  RASSF4 (123820895): Ras association domain-containing protein 2/4 [K09851]
  TP63 (123827051): tumor protein 63 isoform X1 [K10149]
  DLG1 (123826784): disks large homolog 1 isoform X1 [K12076]
  SCRIB (123832920): protein scribble homolog isoform X1 [K16175]
  123808515: LOW QUALITY PROTEIN: 14-3-3 protein beta\/alpha-like [K16197]
  YWHAB (123814839): 14-3-3 protein beta/alpha [K16197]
  YWHAQ (123822462): 14-3-3 protein theta [K16197]
  YWHAZ (123833064): 14-3-3 protein zeta/delta [K16197]
  DCHS2 (123814020): protocadherin-23 [K16507]
  DCHS1 (123819197): protocadherin-16 [K16507]
  FAT4 (123813692): LOW QUALITY PROTEIN: protocadherin Fat 4 [K16669]
  LIX1L (123804526): LIX1-like protein [K16673]
  FJX1 (123810207): four-jointed box protein 1 [K16674]
  ZDHHC14 (123821602): palmitoyltransferase ZDHHC14/18 [K16675; EC 2.3.1.225]
  ZDHHC18 (123831847): palmitoyltransferase ZDHHC14/18 [K16675; EC 2.3.1.225]
  LPP (123826937): lipoma-prefererred partner [K16676]
  CRB2 (123823590): protein crumbs [K16681]
  AJUBA (123820475): LIM domain-containing protein ajuba [K16682]
  WTIP (123823778): Wilms tumor protein 1-interacting protein [K16682]
  LIMD1 (123830494): LIM domain-containing protein 1 [K16682]
  NF2 (123810934): merlin isoform X1 [K16684]
  WWC1 (123808405): protein KIBRA [K16685]
  SAV1 (123808195): scaffold protein salvador [K16686]
  YAP1 (123805414): transcriptional coactivator YAP1 [K16687]
  DLG5 (123820914): discs large protein 5 [K24050]
